MapMan bin: Carbohydrate metabolism > sucrose metabolism > biosynthesis
Species: Lupinus albus
Database: MapMan bin assignment (PLAZA 5.0)
Identifier: 3.1.2
Parent bin: Carbohydrate metabolism > sucrose metabolism
Child terms with annotated genes: Carbohydrate metabolism > sucrose metabolism > biosynthesis > cytosolic triose-phosphate isomerase (2); Carbohydrate metabolism > sucrose metabolism > biosynthesis > cytosolic fructose-bisphosphate aldolase (7); Carbohydrate metabolism > sucrose metabolism > biosynthesis > cytosolic fructose-1,6-bisphosphatase (2); Carbohydrate metabolism > sucrose metabolism > biosynthesis > cytosolic phosphoglucose isomerase (1); Carbohydrate metabolism > sucrose metabolism > biosynthesis > cytosolic phosphoglucomutase (2); Carbohydrate metabolism > sucrose metabolism > biosynthesis > cytosolic UDP-glucose pyrophosphorylase (4); Carbohydrate metabolism > sucrose metabolism > biosynthesis > sucrose-phosphate synthase (3); Carbohydrate metabolism > sucrose metabolism > biosynthesis > sucrose-phosphate phosphatase (2)

Carbohydrate metabolism > sucrose metabolism > biosynthesis > cytosolic triose-phosphate isomerase (2):
Lalb_Chr22g0349931, Lalb_Chr24g0394141

Carbohydrate metabolism > sucrose metabolism > biosynthesis > cytosolic fructose-bisphosphate aldolase (7):
- Lalb_Chr25g0288631
- Lalb_Chr17g0344841
- Lalb_Chr10g0107531
- Lalb_Chr06g0173341
- Lalb_Chr04g0252501
- Lalb_Chr21g0315641
- Lalb_Chr20g0112181

Carbohydrate metabolism > sucrose metabolism > biosynthesis > cytosolic fructose-1,6-bisphosphatase (2):
Lalb_Chr03g0035261, Lalb_Chr18g0060751

Carbohydrate metabolism > sucrose metabolism > biosynthesis > cytosolic phosphoglucose isomerase (1):
- Lalb_Chr23g0266621

Carbohydrate metabolism > sucrose metabolism > biosynthesis > cytosolic phosphoglucomutase (2):
- Lalb_Chr05g0222351
- Lalb_Chr09g0331031

Carbohydrate metabolism > sucrose metabolism > biosynthesis > cytosolic UDP-glucose pyrophosphorylase (4):
- Lalb_Chr15g0085251
- Lalb_Chr18g0053731
- Lalb_Chr18g0053741
- Lalb_Chr23g0264941

Carbohydrate metabolism > sucrose metabolism > biosynthesis > sucrose-phosphate synthase (3):
Lalb_Chr12g0198281 Lalb_Chr13g0301461 Lalb_Chr04g0248841

Carbohydrate metabolism > sucrose metabolism > biosynthesis > sucrose-phosphate phosphatase (2):
Lalb_Chr01g0010651 Lalb_Chr02g0154241
